# Cytoskeleton organisation > microtubular network > Kinesin microtubule-based motor protein activities > motor protein (Kinesin-4)

Organism: Lonicera japonica
Source: MapMan bin assignment (PLAZA 5.0)

Genes assigned to this bin (3):
- Lj4C737G6
- Lj4C766T11
- Lj4A62T63

Identifier: 20.1.3.3
Parent bin: Cytoskeleton organisation > microtubular network > Kinesin microtubule-based motor protein activities
